Citrate cycle (TCA cycle) - Corynebacterium wankanglinii
KEGG pathway cwk00020
Organism: Corynebacterium wankanglinii (Prokaryotes > Bacteria > Actinomycetota > Corynebacterium)
Projected from a reference pathway through KEGG orthologs, so not all of it need apply to this organism.
Class: Metabolism > Carbohydrate metabolism

## Citrate cycle (TCA cycle, Krebs cycle) (module M00009, partly present)
1. Acetyl-CoA + Oxaloacetate <=> Citrate. Citrate + CoA <=> Acetyl-CoA + H2O + Oxaloacetate (R00351, EC 2.3.3.1). Catalysed by citrate synthase: IA203_03770.
2. Citrate <=> Isocitrate. Citrate <=> cis-Aconitate + H2O (R01325, EC 4.2.1.3). Catalysed by aconitate hydratase A / 2-methylisocitrate dehydratase: acnA (IA203_06690). Then: Isocitrate <=> cis-Aconitate + H2O (R01900, EC 4.2.1.3). Catalysed by aconitate hydratase A / 2-methylisocitrate dehydratase: acnA. Alternatively: Citrate <=> Isocitrate (R01324, EC 4.2.1.3). Catalysed by aconitate hydratase A / 2-methylisocitrate dehydratase: acnA.
3. Isocitrate => 2-Oxoglutarate. Reaction R01899 then R00268 or R00267 or R00709. No gene is listed for this step.
4. 2-Oxoglutarate + Enzyme N6-(lipoyl)lysine => [Dihydrolipoyllysine-residue succinyltransferase] S-succinyldihydrolipoyllysine. 2-Oxoglutarate + Thiamin diphosphate <=> 3-Carboxy-1-hydroxypropyl-ThPP + CO2 (R00621, EC 1.2.4.2). Catalysed by multifunctional 2-oxoglutarate metabolism enzyme: IA203_05115. Then: 3-Carboxy-1-hydroxypropyl-ThPP + Enzyme N6-(lipoyl)lysine <=> [Dihydrolipoyllysine-residue succinyltransferase] S-succinyldihydrolipoyllysine + Thiamin diphosphate (R03316, EC 1.2.4.2). Catalysed by multifunctional 2-oxoglutarate metabolism enzyme: IA203_05115. Alternatively: 2-Oxoglutarate + Enzyme N6-(lipoyl)lysine <=> [Dihydrolipoyllysine-residue succinyltransferase] S-succinyldihydrolipoyllysine + CO2 (R01700, EC 1.2.4.2). Catalysed by multifunctional 2-oxoglutarate metabolism enzyme: IA203_05115.
5. [Dihydrolipoyllysine-residue succinyltransferase] S-succinyldihydrolipoyllysine <=> Succinyl-CoA + Enzyme N6-(dihydrolipoyl)lysine. Succinyl-CoA + Enzyme N6-(dihydrolipoyl)lysine <=> CoA + [Dihydrolipoyllysine-residue succinyltransferase] S-succinyldihydrolipoyllysine (R02570, EC 2.3.1.61). Catalysed by multifunctional 2-oxoglutarate metabolism enzyme: IA203_05115.
6. Enzyme N6-(dihydrolipoyl)lysine <=> Enzyme N6-(lipoyl)lysine. Reaction R07618. No gene is listed for this step.
7. Succinyl-CoA <=> Succinate. Reaction R00405 or R00432 or R00727 or R10343. No gene is listed for this step.
8. Succinate <=> Fumarate. Quinone + Succinate <=> Hydroquinone + Fumarate (R02164, EC 1.3.5.1). Catalysed by succinate dehydrogenase flavoprotein subunit: IA203_01710; succinate dehydrogenase iron-sulfur subunit: IA203_01715; succinate dehydrogenase cytochrome b subunit: IA203_01705.
9. Fumarate <=> (S)-Malate. (S)-Malate <=> Fumarate + H2O (R01082, EC 4.2.1.2). Catalysed by fumarate hydratase, class II: IA203_04530.
10. (S)-Malate => Oxaloacetate. (S)-Malate + NAD+ <=> Oxaloacetate + NADH + H+ (R00342, EC 1.1.1.37). Catalysed by malate dehydrogenase: IA203_09360. Alternatively: (S)-Malate + Quinone <=> Oxaloacetate + Hydroquinone (R00361, EC 1.1.5.4). Catalysed by malate dehydrogenase (quinone): mqo (IA203_07720).

## Further reactions
* Pyruvate + Thiamin diphosphate => 2-(alpha-Hydroxyethyl)thiamine diphosphate. Pyruvate + Thiamin diphosphate <=> 2-(alpha-Hydroxyethyl)thiamine diphosphate + CO2 (R00014, EC 1.2.4.1). Catalysed by pyruvate dehydrogenase E1 component: aceE (IA203_08585).
* 2-(alpha-Hydroxyethyl)thiamine diphosphate + Enzyme N6-(lipoyl)lysine <=> [Dihydrolipoyllysine-residue acetyltransferase] S-acetyldihydrolipoyllysine + Thiamin diphosphate (R03270, EC 1.2.4.1). Catalysed by pyruvate dehydrogenase E1 component: aceE.
* [Dihydrolipoyllysine-residue acetyltransferase] S-acetyldihydrolipoyllysine <=> Acetyl-CoA + Enzyme N6-(dihydrolipoyl)lysine. Acetyl-CoA + Enzyme N6-(dihydrolipoyl)lysine <=> CoA + [Dihydrolipoyllysine-residue acetyltransferase] S-acetyldihydrolipoyllysine (R02569, EC 2.3.1.12). Catalysed by pyruvate dehydrogenase E2 component (dihydrolipoyllysine-residue acetyltransferase): sucB (IA203_08400).
* Pyruvate => Oxaloacetate. ATP + Pyruvate + HCO3- <=> ADP + Orthophosphate + Oxaloacetate (R00344, EC 6.4.1.1). Catalysed by pyruvate carboxylase: IA203_02980.
